A KEGG organism pathway
Organism: Bremia lactucae (lettuce downy mildew) (Eukaryotes > Protists > Stramenopiles > Oomycetes)
The steps and any description are KEGG's general ones. This genome's genes are matched to them by orthology.
Only part of this genome's gene assignments is listed here.

## Reaction sequence 1 (genes listed for only part of it)
(1) Palmitoyl-CoA + L-Serine => 3-Dehydrosphinganine. Palmitoyl-CoA + L-Serine <=> 3-Dehydrosphinganine + CoA + CO2 (R01281, EC 2.3.1.50). Catalysed by serine palmitoyltransferase: CCR75_003254 (94347022), CCR75_004476 (94348233).
(2) 3-Dehydrosphinganine => Sphinganine. Sphinganine + NADP+ <=> 3-Dehydrosphinganine + NADPH + H+ (R02978, EC 1.1.1.102). Catalysed by 3-dehydrosphinganine reductase: CCR75_000924 (94344700), CCR75_000925 (94344701).
(3) Sphinganine => Dihydroceramide. Reaction R06517.
(4) Dihydroceramide => N-Acylsphingosine. Reaction R06519.

## Further reactions
Sphingosine => Sphingosine 1-phosphate. Sphingosine + ATP <=> Sphingosine 1-phosphate + ADP (R01926, EC 2.7.1.91). Catalysed by sphingosine kinase: CCR75_009402 (94353113).
Dihydroceramide => Sphinganine. Dihydroceramide + H2O <=> Fatty acid + Sphinganine (R06518, EC 3.5.1.23). Catalysed by dihydroceramidase: CCR75_004097 (94347858), CCR75_004098 (94347859).
Sphinganine => Sphinganine 1-phosphate. ATP + Sphinganine <=> ADP + Sphinganine 1-phosphate (R02976, EC 2.7.1.91). Catalysed by sphingosine kinase: CCR75_009402.
Glucosylceramide => N-Acylsphingosine. Glucosylceramide + H2O <=> D-Glucose + N-Acylsphingosine (R01498, EC 3.2.1.45). Catalysed by glucosylceramidase: CCR75_004288 (94348045).
D-Glucosylsphingosine => Sphingosine. D-Glucosylsphingosine + H2O <=> D-Glucose + Sphingosine (R13178, EC 3.2.1.45). Catalysed by glucosylceramidase: CCR75_004288.

The pathway described above: Sphingolipid metabolism - Bremia lactucae (lettuce downy mildew)
KEGG pathway blac00600
Class: Metabolism > Lipid metabolism
